Coenzyme metabolism > chlorophyll metabolism > chlorophyll biosynthesis > chlorophyllide a oxygenase (CAO)
Chenopodium quinoa, MapMan bin assignment (MapMan store resource 546)

Identifier: 7.13.1.6
Parent bin: Coenzyme metabolism > chlorophyll metabolism > chlorophyll biosynthesis

Genes assigned to this bin (2):
- aur62014331-ra
- aur62019074-ra
